Protein modification > phosphorylation > AGC protein kinase superfamily > protein kinase (AGC-VIII)
Trochodendron aralioides, MapMan bin assignment (PLAZA 5.0)

Identifier: 18.4.6.5
Parent bin: Protein modification > phosphorylation > AGC protein kinase superfamily

Genes assigned to this bin (20):
- TAR365G0312
- TAR369G0369
- TAR374G1394
- TAR376G1082
- TAR381G0168
- TAR381G1135
- TAR383G1066
- TAR516G0008
- TAR517G0006
- TAR622G1263
- TAR623G0204
- TAR623G0874
- TAR624G0838
- TAR625G1288
- TAR626G0620
- TAR629G0572
- TAR629G0783
- TAR633G0674
- TAR633G1287
- TAR636G0141
